Histidine biosynthesis in Paraoerskovia sediminicola NBRC 108565

Genome GCF_030296575.1 (Actinomycetota); 9 of 11 orthologous groups present.

- PrsA, Phosphoribosylpyrophosphate synthetase (COG0462; EC 2.7.6.1): QUE47_RS09925 (WP_286217156.1, 327 aa)
  D-ribose 5-phosphate + ATP = 5-phospho-alpha-D-ribose 1-diphosphate + AMP + H(+)
- HisG, ATP phosphoribosyltransferase (COG0040; EC 2.4.2.17): QUE47_RS14285 (WP_286217828.1, 282 aa)
  1-(5-phospho-beta-D-ribosyl)-ATP + diphosphate = 5-phospho-alpha-D-ribose 1-diphosphate + ATP
- HisI2, Phosphoribosyl-ATP pyrophosphohydrolase (COG0140; EC 3.6.1.31): QUE47_RS14290 (WP_286217829.1, 87 aa)
  1-(5-phospho-beta-D-ribosyl)-ATP + H2O = 1-(5-phospho-beta-D-ribosyl)-5'-AMP + diphosphate + H(+)
- HisI1, Phosphoribosyl-AMP cyclohydrolase (COG0139; EC 3.5.4.19): QUE47_RS13700 (WP_286217742.1, 131 aa)
  1-(5-phospho-beta-D-ribosyl)-5'-AMP + H2O = 1-(5-phospho-beta-D-ribosyl)-5-[(5-phospho-beta-D-ribosylamino)methylideneamino]imidazole-4-carboxamide
- HisA, Phosphoribosylformimino-5-aminoimidazole carboxamide ribonucleotide (ProFAR) isomerase (COG0106; EC 5.3.1.16): QUE47_RS15045 (WP_286217943.1, 243 aa)
  1-(5-phospho-beta-D-ribosyl)-5-[(5-phospho-beta-D-ribosylamino)methylideneamino]imidazole-4-carboxamide = 5-[(5-phospho-1-deoxy-D-ribulos-1-ylimino)methylamino]-1-(5-phospho-beta-D-ribosyl)imidazole-4-carboxamide
- HisF, Imidazole glycerol-phosphate, synthase subunit (COG0107; EC 4.3.2.10): QUE47_RS13660 (WP_286217735.1, 254 aa)
  5-[(5-phospho-1-deoxy-D-ribulos-1-ylimino)methylamino]-1-(5-phospho-beta-D-ribosyl)imidazole-4-carboxamide + L-glutamine = D-erythro-1-(imidazol-4-yl)glycerol 3-phosphate + 5-amino-1-(5-phospho-beta-D-ribosyl)imidazole-4-carboxamide + L-glutamate + H(+)
- HisH, Imidazole glycerol-phosphate synthase, glutamine amidotransferase subunit (COG0118; EC 4.3.2.10): QUE47_RS15050 (WP_286217944.1, 220 aa)
  5-[(5-phospho-1-deoxy-D-ribulos-1-ylimino)methylamino]-1-(5-phospho-beta-D-ribosyl)imidazole-4-carboxamide + L-glutamine = D-erythro-1-(imidazol-4-yl)glycerol 3-phosphate + 5-amino-1-(5-phospho-beta-D-ribosyl)imidazole-4-carboxamide + L-glutamate + H(+)
- HisB2, Imidazole glycerol-phosphate dehydratase (COG0131; EC 4.2.1.19): QUE47_RS15060 (WP_286217946.1, 203 aa)
  D-erythro-1-(imidazol-4-yl)glycerol 3-phosphate = 3-(imidazol-4-yl)-2-oxopropyl phosphate + H2O
- HisD, Histidinol dehydrogenase (COG0141; EC 1.1.1.23): QUE47_RS15080 (WP_286217948.1, 441 aa)
  L-histidinol + 2 NAD(+) + H2O = L-histidine + 2 NADH + 3 H(+)
Not found in this genome: HisB1/GmhB (COG0241), HIS2 (COG1387)
